Pathway: Ubiquinone and other terpenoid-quinone biosynthesis - Actinomarinicola tropica
KEGG pathway atq00130
Organism: Actinomarinicola tropica (Prokaryotes > Bacteria > Actinomycetota > Actinomarinicola)
The steps and any description are KEGG's general ones. This genome's genes are matched to them by orthology.
Class: Metabolism > Metabolism of cofactors and vitamins

Ubiquinone (UQ), also called coenzyme Q, and plastoquinone (PQ) are electron carriers in oxidative phosphorylation and photosynthesis, respectively. The quinoid nucleus of ubiquinone is derived from the shikimate pathway; 4-hydroxybenzoate is directly formed from chorismate in bacteria, while it can be formed from either chorismate or tyrosine in yeast. The following biosynthesis of terpenoid moiety involves reactions of prenylation, decarboxylation, and three hydroxylations alternating with three methylations. The order of these reactions are somewhat different between bacteria and yeast. Phylloquinone (vitamin K1), menaquinone (vitamin K2), and tocopherol (vitamin E) are fat-soluble vitamins. Phylloquinone is a compound present in all photosynthetic plants serving as a cofactor for photosystem I-mediated electron transport. Menaquinone is an obligatory component of the electron-transfer pathway in bacteria.

## Menaquinone biosynthesis, chorismate (+ polyprenyl-PP) => menaquinol (module M00116, partly present)
(1) Chorismate <=> Isochorismate (R01717, EC 5.4.4.2). Catalysed by menaquinone-specific isochorismate synthase: GH723_10665.
(2) Isochorismate => 2-Succinyl-5-enolpyruvyl-6-hydroxy-3-cyclohexene-1-carboxylate. Isochorismate + 2-Oxoglutarate <=> 2-Succinyl-5-enolpyruvyl-6-hydroxy-3-cyclohexene-1-carboxylate + CO2 (R08165, EC 2.2.1.9). Catalysed by 2-succinyl-5-enolpyruvyl-6-hydroxy-3-cyclohexene-1-carboxylate synthase: menD (GH723_10670).
(3) 2-Succinyl-5-enolpyruvyl-6-hydroxy-3-cyclohexene-1-carboxylate => (1R,6R)-6-Hydroxy-2-succinylcyclohexa-2,4-diene-1-carboxylate. 2-Succinyl-5-enolpyruvyl-6-hydroxy-3-cyclohexene-1-carboxylate <=> (1R,6R)-6-Hydroxy-2-succinylcyclohexa-2,4-diene-1-carboxylate + Pyruvate (R08166, EC 4.2.99.20). Catalysed by 2-succinyl-6-hydroxy-2,4-cyclohexadiene-1-carboxylate synthase: GH723_10675.
(4) (1R,6R)-6-Hydroxy-2-succinylcyclohexa-2,4-diene-1-carboxylate => 2-Succinylbenzoate. 2-Succinylbenzoate + H2O <=> (1R,6R)-6-Hydroxy-2-succinylcyclohexa-2,4-diene-1-carboxylate (R04031, EC 4.2.1.113). Catalysed by o-succinylbenzoate synthase: menC (GH723_10870).
(5) 2-Succinylbenzoate => 2-Succinylbenzoyl-CoA. ATP + 2-Succinylbenzoate + CoA <=> AMP + Diphosphate + 2-Succinylbenzoyl-CoA (R04030, EC 6.2.1.26). Catalysed by o-succinylbenzoate---CoA ligase: GH723_10685.
(6) 2-Succinylbenzoyl-CoA <=> 1,4-Dihydroxy-2-naphthoyl-CoA. 2-Succinylbenzoyl-CoA <=> 1,4-Dihydroxy-2-naphthoyl-CoA + H2O (R07263, EC 4.1.3.36). Catalysed by naphthoate synthase: GH723_11755.
(7) 1,4-Dihydroxy-2-naphthoyl-CoA => 1,4-Dihydroxy-2-naphthoate. Reaction R07262. No gene is listed for this step.
(8) 1,4-Dihydroxy-2-naphthoate + all-trans-Polyprenyl diphosphate => Demethylmenaquinol. all-trans-Polyprenyl diphosphate + 1,4-Dihydroxy-2-naphthoate <=> Demethylmenaquinol + Diphosphate + CO2 (R10757, EC 2.5.1.74). Catalysed by 1,4-dihydroxy-2-naphthoate polyprenyltransferase: GH723_10680.
(9) Demethylmenaquinol => Menaquinol. Demethylmenaquinol + S-Adenosyl-L-methionine <=> Menaquinol + S-Adenosyl-L-homocysteine (R09736, EC 2.1.1.163). Catalysed by demethylmenaquinone methyltransferase / 2-methoxy-6-polyprenyl-1,4-benzoquinol methylase: GH723_10660.

## Further reactions
- 2-Methoxy-6-all-trans-polyprenyl-1,4-benzoquinol => 5-Methoxy-2-methyl-3-(all-trans-polyprenyl)benzene-1,4-diol. S-Adenosyl-L-methionine + 2-Methoxy-6-all-trans-polyprenyl-1,4-benzoquinol <=> S-Adenosyl-L-homocysteine + 5-Methoxy-2-methyl-3-(all-trans-polyprenyl)benzene-1,4-diol (R09737, EC 2.1.1.201). Catalysed by demethylmenaquinone methyltransferase / 2-methoxy-6-polyprenyl-1,4-benzoquinol methylase: GH723_10660.
- 3-(4-Hydroxyphenyl)pyruvate => Homogentisate. 3-(4-Hydroxyphenyl)pyruvate + Oxygen <=> Homogentisate + CO2 (R02521, EC 1.13.11.27). Catalysed by 4-hydroxyphenylpyruvate dioxygenase: hppD (GH723_03345).
- 2-Polyprenyl-6-methoxy-1,4-benzoquinone + S-Adenosyl-L-methionine <=> 2-Polyprenyl-3-methyl-6-methoxy-1,4-benzoquinone + S-Adenosyl-L-homocysteine (R08774). Catalysed by demethylmenaquinone methyltransferase / 2-methoxy-6-polyprenyl-1,4-benzoquinol methylase: GH723_10660.
